DTTP biosynthesis in Schistosoma curassoni

Class: Pyrimidine metabolism. Proteins placed by automatic annotation (unreviewed entries).

Other members. Genes: SCUD_LOCUS1916 (A0A183JGU3), SCUD_LOCUS11653 (A0A183K9H0)
